Protoporphyrin-IX biosynthesis in Rostratula benghalensis

Class: Porphyrin-containing compound metabolism. Proteins placed by automatic annotation (unreviewed entries).

Sub-pathway: 5-aminolevulinate from glycine
Step 1 of 1: 5-aminolevulinate synthase (EC 2.3.1.37). Genes: Alas1 (ROSBEN_R00181, A0A7L0CY22)
  succinyl-CoA + glycine + H(+) = 5-aminolevulinate + CO2 + CoA [RHEA:12921]

Sub-pathway: coproporphyrinogen-III from 5-aminolevulinate
Step 1 of 4: porphobilinogen synthase (EC 4.2.1.24). Genes: Alad (ROSBEN_R13080, A0A7L0DGI2)
  2 5-aminolevulinate = porphobilinogen + 2 H2O + H(+) [RHEA:24064]
Step 2 of 4: hydroxymethylbilane synthase (EC 2.5.1.61). Genes: Hmbs (ROSBEN_R04157, A0A7L0DH27)
  4 porphobilinogen + H2O = hydroxymethylbilane + 4 NH4(+) [RHEA:13185]
Step 3 of 4: uroporphyrinogen-III synthase (EC 4.2.1.75). Genes: Uros (ROSBEN_R06953, A0A7L0D4W8)
  hydroxymethylbilane = uroporphyrinogen III + H2O [RHEA:18965]
Step 4 of 4: uroporphyrinogen decarboxylase (EC 4.1.1.37). Genes: Urod (ROSBEN_R13829, A0A7L0D3Z5)
  uroporphyrinogen III + 4 H(+) = coproporphyrinogen III + 4 CO2 [RHEA:19865]
  uroporphyrinogen I + 4 H(+) = coproporphyrinogen I + 4 CO2 [RHEA:31239]

Sub-pathway: protoporphyrinogen-IX from coproporphyrinogen-III (O2 route)
Step 1 of 1: coproporphyrinogen oxidase (EC 1.3.3.3). Genes: Cpox (ROSBEN_R00591, A0A7L0CX15)
  coproporphyrinogen III + O2 + 2 H(+) = protoporphyrinogen IX + 2 CO2 + 2 H2O [RHEA:18257]
